One subsystem of EMBL GEMs Bacillus panaciterrae DSM 19096, a genome-scale metabolic model of Bacillus panaciterrae DSM 19096: 15 reactions and 23 genes.
The model file names no subsystems; reactions are grouped by the subsystem or pathway that their identifiers have in BiGG, VMH, KEGG or MetaCyc, so a group may be only a fragment of its pathway.

1. Calcium transport via ABC system, EC 3.6.3.8
   ATP [cytosol] + H2O [cytosol] + Calcium [extracellular space] => ADP [cytosol] + Calcium [cytosol] + H+ [cytosol] + Phosphate [cytosol]
   Genes: WP_028401806.1

2. L-Lactate dehydrogenase (ubiquinone), EC 1.1.2.3
   L-Lactate + Ubiquinone-8 => Pyruvate + Ubiquinol-8  (cytosol)
   Genes: WP_028399387.1 and WP_028399388.1 and WP_028399389.1

3. NADH dehydrogenase (ubiquinone-8 )
   H+ + NADH + Ubiquinone-8 => NAD+ + Ubiquinol-8  (cytosol)
   Genes: WP_028403243.1 or WP_081415219.1

4. NADPH Quinone Reductase (Ubiquinone-8)
   H+ + NADPH + Ubiquinone-8 => NADP+ + Ubiquinol-8  (cytosol)
   Genes: WP_028399340.1 or WP_028402184.1 or WP_028403147.1

5. NAD transhydrogenase, EC 1.6.1.3
   NAD+ + NADPH => NADH + NADP+  (cytosol)
   Genes: WP_028399758.1 or WP_028403080.1

6. Nitrate reductase (Ubiquinol-8) (periplasm)
   2 H+ [cytosol] + Nitrate [cytosol] + Ubiquinol-8 [cytosol] => H2O [cytosol] + Nitrite [cytosol] + Ubiquinone-8 [cytosol] + 2 H+ [periplasm]

7. Nitrite Reductase (NADH), EC 1.7.1.4
   5 H+ + 3 NADH + Nitrite => 2 H2O + 3 NAD+ + Ammonium  (cytosol)
   Genes: WP_028403124.1 and WP_028403125.1

8. Thioredoxin reductase (NADPH), EC 1.8.1.9
   H+ + NADPH + Oxidized thioredoxin => NADP+ + Reduced thioredoxin  (cytosol)
   Genes: WP_028400467.1 or WP_028400562.1 or WP_028400715.1 or WP_028401402.1 or WP_028401846.1 or WP_028401998.1 or WP_028403356.1 or (WP_028400285.1 and WP_028401846.1) or (WP_028401846.1 and WP_028403319.1)

9. L-Lactate dehydrogenase (menaquinone), EC 1.1.2.3
   L-Lactate + Menaquinone 8 => Menaquinol 8 + Pyruvate  (cytosol)
   Genes: WP_028399387.1 and WP_028399388.1 and WP_028399389.1

10. Trithionate Reductase
   Menaquinol 8 [cytosol] + Trithionate [periplasm] => 4 H+ [cytosol] + Menaquinone 8 [cytosol] + Sulfite [periplasm] + Thiosulfate [periplasm]

11. NADH dehydrogenase (menaquinone-8 & 0 protons)
   H+ + Menaquinone 8 + NADH => Menaquinol 8 + NAD+  (cytosol)
   Genes: WP_028403185.1 or WP_028403243.1

12. NADPH Quinone Reductase (Menaquinone-8)
   H+ + Menaquinone 8 + NADPH => Menaquinol 8 + NADP+  (cytosol)
   Genes: WP_028402184.1 or WP_028403147.1 or WP_028403185.1

13. NADH dehydrogenase (demethylmenaquinone-8 & 0 protons)
   2-Demethylmenaquinone 8 + H+ + NADH => 2-Demethylmenaquinol 8 + NAD+  (cytosol)
   Genes: WP_028403243.1

14. Tetrathionate Dehydrogenase Demethylmenaquinol 8 periplasm
   2-Demethylmenaquinol 8 [cytosol] + Tetrathionate [periplasm] => 2-Demethylmenaquinone 8 [cytosol] + 2 H+ [periplasm] + 2 Thiosulfate [periplasm]

15. NADPH Quinone Reductase (2-Demethylmenaquinone-8)
   2-Demethylmenaquinone 8 + H+ + NADPH => 2-Demethylmenaquinol 8 + NADP+  (cytosol)
   Genes: WP_028402184.1 or WP_028403147.1

Subsystem: Oxidative Phosphorylation